Pathway: Carbon fixation in photosynthetic organisms - Solicola gregarius
KEGG pathway sgrg00710
Organism: Solicola gregarius (Prokaryotes > Bacteria > Actinomycetota > Solicola)
Projected from a reference pathway through KEGG orthologs, so not all of it need apply to this organism.
Class: Metabolism > Energy metabolism

## Reductive pentose phosphate cycle (Calvin cycle) (module M00165, partly present)
Step 1: CO2 + D-Ribulose 1,5-bisphosphate => 3-Phospho-D-glycerate. Reaction R00024. No gene is listed for this step.
Step 2: 3-Phospho-D-glycerate => 3-Phospho-D-glyceroyl phosphate. ATP + 3-Phospho-D-glycerate <=> ADP + 3-Phospho-D-glyceroyl phosphate (R01512, EC 2.7.2.3). Catalysed by phosphoglycerate kinase: L0C25_20600.
Step 3: 3-Phospho-D-glyceroyl phosphate => D-Glyceraldehyde 3-phosphate. D-Glyceraldehyde 3-phosphate + Orthophosphate + NAD+ <=> 3-Phospho-D-glyceroyl phosphate + NADH + H+ (R01061, EC 1.2.1.12). Catalysed by glyceraldehyde 3-phosphate dehydrogenase (phosphorylating): gap (L0C25_20595).
Step 4: D-Glyceraldehyde 3-phosphate <=> Glycerone phosphate (R01015, EC 5.3.1.1). Catalysed by triosephosphate isomerase (TIM): tpiA (L0C25_20605).
Step 5: D-Glyceraldehyde 3-phosphate + Glycerone phosphate => D-Fructose 1,6-bisphosphate. D-Fructose 1,6-bisphosphate <=> Glycerone phosphate + D-Glyceraldehyde 3-phosphate (R01068, EC 4.1.2.13). Catalysed by fructose-bisphosphate aldolase, class II: fbaA (L0C25_13010), L0C25_16550.
Step 6: D-Fructose 1,6-bisphosphate => D-Fructose 6-phosphate. D-Fructose 1,6-bisphosphate + H2O <=> D-Fructose 6-phosphate + Orthophosphate (R00762, EC 3.1.3.11). Catalysed by fructose-1,6-bisphosphatase II: glpX (L0C25_04000).
Step 7: D-Fructose 6-phosphate + D-Glyceraldehyde 3-phosphate => D-Erythrose 4-phosphate + D-Xylulose 5-phosphate. Reaction R01067. No gene is listed for this step.
Step 8: D-Erythrose 4-phosphate + Glycerone phosphate => Sedoheptulose 1,7-bisphosphate. Sedoheptulose 1,7-bisphosphate <=> Glycerone phosphate + D-Erythrose 4-phosphate (R01829, EC 4.1.2.13). Catalysed by fructose-bisphosphate aldolase, class II: fbaA, L0C25_16550.
Step 9: From the product of step 7: D-Erythrose 4-phosphate + D-Fructose 6-phosphate => Sedoheptulose 7-phosphate + D-Glyceraldehyde 3-phosphate. Sedoheptulose 7-phosphate + D-Glyceraldehyde 3-phosphate <=> D-Erythrose 4-phosphate + D-Fructose 6-phosphate (R08575, EC 2.2.1.2). Catalysed by transaldolase: tal (L0C25_20645).
Step 10: From the product of step 8: Sedoheptulose 1,7-bisphosphate => Sedoheptulose 7-phosphate. Reaction R01845. No gene is listed for this step.
Step 11: Sedoheptulose 7-phosphate + D-Glyceraldehyde 3-phosphate => D-Ribose 5-phosphate + D-Xylulose 5-phosphate. Reaction R01641. No gene is listed for this step.
Step 12: D-Ribose 5-phosphate <=> D-Ribulose 5-phosphate (R01056, EC 5.3.1.6). Catalysed by ribose 5-phosphate isomerase B: L0C25_17255.
Step 13: From the product of step 11: D-Xylulose 5-phosphate => D-Ribulose 5-phosphate. D-Ribulose 5-phosphate <=> D-Xylulose 5-phosphate (R01529, EC 5.1.3.1). Catalysed by ribulose-phosphate 3-epimerase: rpe (L0C25_22425).
Step 14: D-Ribulose 5-phosphate => D-Ribulose 1,5-bisphosphate. Reaction R01523. No gene is listed for this step.

## Further reactions
Oxaloacetate => (S)-Malate. (S)-Malate + NAD+ <=> Oxaloacetate + NADH + H+ (R00342, EC 1.1.1.37). Catalysed by malate dehydrogenase: L0C25_15315.
Pyruvate => Phosphoenolpyruvate. ATP + Pyruvate + Orthophosphate <=> AMP + Phosphoenolpyruvate + Diphosphate (R00206, EC 2.7.9.1). Catalysed by pyruvate, orthophosphate dikinase: ppdK (L0C25_19715).
